Clusters of the STRING functional association network
Organism: Dorea longicatena
Each line gives the genes, then the name.

CUN96502.1, CUN96533.1, CUN96564.1, CUN96601.1, CUN96624.1 -> Mixed, incl. Sporulation
CUN96655.1, CUN96687.1, CUN96716.1, CUN96754.1, CUN96780.1 -> Mixed, incl. Porphyrin and chlorophyll metabolism
CUN52049.1, sigM_1-2, CUN52101.1, CUN52132.1, CUN52162.1 -> Mixed, incl. Anti-sigma factor, zinc-finger domain superfamily, and Transcriptional regulator MarR-type, conserved site
CUN34149.1, CUN34166.1, CUN34173.1, CUN77965.1, sigX_1, CUN84141.1, CUN86561.1, metN_2, spkD, CUN86665.1, CUN86702.1, CUN86729.1, CUN86763.1, CUN86789.1, CUN86822.1, CUN86858.1, CUN86882.1, CUN86918.1, CUN86964.1, CUN86999.1, CUN87025.1, CUN87061.1, amiA, CUN87130.1, CUO18914.1, CUO18937.1, CUO18966.1, CUO22204.1, CUO34265.1, queG -> Mixed, incl. Zinc-ribbon domain, and Forkhead associated domain
CUN86561.1, metN_2, spkD, CUN86665.1, CUN86702.1, CUN86729.1, CUN86763.1, CUN86789.1, CUN86822.1, CUN86858.1, CUN86882.1, CUN86918.1, CUN86964.1, CUN86999.1, CUN87025.1, CUN87061.1, amiA, CUN87130.1, CUO18914.1, CUO18937.1, CUO18966.1, CUO22204.1, CUO34265.1, queG -> Mixed, incl. Zinc-ribbon domain, and Forkhead associated domain
CUN86561.1, metN_2, spkD, CUN86665.1, CUN86702.1, CUN86729.1, CUN86763.1, CUN86789.1, CUN86822.1, CUN86858.1, CUN86882.1, CUN86918.1, CUN86964.1, CUN86999.1, CUN87025.1, CUN87061.1, amiA, CUN87130.1 -> Mixed, incl. Zinc-ribbon domain, and Forkhead associated domain
CUN86561.1, metN_2, spkD, CUN86665.1, CUN86702.1, CUN86729.1, CUN86763.1, CUN86789.1, CUN86822.1, CUN86858.1, CUN86882.1, CUN87061.1 -> Mixed, incl. Zinc-ribbon domain, and Forkhead associated domain
CUN86665.1, CUN86702.1, CUN86729.1, CUN86789.1, CUN86822.1, CUN86858.1, CUN86882.1 -> Zinc-ribbon domain, and Double zinc ribbon
CUN86561.1, metN_2, spkD, CUN86763.1, CUN87061.1 -> Forkhead associated domain, and Protein ubiquitination
CUN86918.1, CUN86964.1, CUN86999.1, CUN87025.1, amiA -> N-acetylmuramoyl-L-alanine amidase activity, and Von Willebrand factor (vWF) type A domain
CUO18914.1, CUO18937.1, CUO18966.1, CUO22204.1, CUO34265.1, queG -> Mixed, incl. CYTH domain, and 3-tRNA processing endoribonuclease activity
CUN34149.1, CUN34166.1, CUN34173.1, CUN77965.1, sigX_1, CUN84141.1 -> Mixed, incl. PHP-associated, and Dipeptidase activity
macB_1, graR_1, graS_1, macB_2, CUN62571.1, CUN62601.1, CUN72028.1, CUN72052.1, macB_3, CUN76937.1, CUN76965.1, lolD_1, CUN77023.1, CUN77053.1, CUN77081.1, CUN95448.1, CUN95483.1, CUN95514.1, lolD_3, CUN95585.1, macB_7, CUN95699.1, CUN95886.1, lolD_4, CUO00065.1, CUO00097.1, CUO00127.1, macB_9, CUO00251.1, CUO00267.1, sigM_2, CUO00331.1, CUO00362.1, macB_10, CUO00421.1, CUO00453.1, lolD_5, CUO02092.1, graR_2, graS_2, macB_11, CUO08352.1, CUO08385.1, CUO13413.1, macB_12 -> Mixed, incl. MacB, ATP-binding domain, and ABC3 transporter permease protein domain
macB_1, graR_1, graS_1, macB_2, CUN62571.1, CUN62601.1, CUN72028.1, CUN72052.1, macB_3, CUN95448.1, CUN95483.1, CUN95514.1, lolD_3, CUN95585.1, macB_7, CUN95699.1, CUN95886.1, lolD_4, CUO00065.1, CUO00097.1, CUO00127.1, macB_9, CUO00251.1, CUO00267.1, sigM_2, CUO00331.1, CUO00362.1, macB_10, CUO00421.1, CUO00453.1, lolD_5, CUO02092.1, graR_2, graS_2, macB_11, CUO08352.1, CUO08385.1, CUO13413.1, macB_12 -> Mixed, incl. ABC3 transporter permease protein domain, and MacB, ATP-binding domain
macB_1, graR_1, graS_1, macB_2, CUN62571.1, CUN62601.1, CUN72028.1, CUN72052.1, macB_3, CUN95448.1, CUN95483.1, CUN95514.1, lolD_3, CUN95585.1, macB_7, CUN95699.1, CUN95886.1, lolD_4, CUO00421.1, CUO00453.1, lolD_5, CUO02092.1, graR_2, graS_2, macB_11, CUO08352.1, CUO08385.1, CUO13413.1, macB_12 -> Mixed, incl. ABC3 transporter permease protein domain, and MacB, ATP-binding domain
macB_1, CUN72028.1, CUN72052.1, macB_3, CUN95448.1, CUN95483.1, CUN95514.1, lolD_3, CUN95886.1, lolD_4, CUO00421.1, CUO00453.1, lolD_5, CUO02092.1, CUO13413.1, macB_12 -> Mixed, incl. ABC3 transporter permease protein domain, and MacB, ATP-binding domain
macB_1, CUN72028.1, CUN72052.1, macB_3, CUN95448.1, CUN95483.1, CUN95514.1, lolD_3, CUO02092.1, CUO13413.1, macB_12 -> Mixed, incl. Membrane component of ABC transporter, predicted, and MacB, ATP-binding domain
macB_1, CUN72028.1, CUN72052.1, macB_3, CUO02092.1 -> Mixed, incl. Membrane component of ABC transporter, predicted, and MacB, ATP-binding domain
graR_1, graS_1, macB_2, CUN62571.1, CUN62601.1, graR_2, graS_2, macB_11, CUO08352.1, CUO08385.1 -> Mixed, incl. ABC transporter permease protein, BceB-type, and MacB, ATP-binding domain
graR_1, graS_1, macB_2, CUN62571.1, CUN62601.1 -> Mixed, incl. ABC transporter permease protein, BceB-type, and Cupin 2, conserved barrel
gatB, gatA, gatC, CUO13536.1, asnS_1 -> glutaminyl-tRNA synthase (glutamine-hydrolyzing) activity, and asparaginyl-tRNA aminoacylation
graR_2, graS_2, macB_11, CUO08352.1, CUO08385.1 -> Mixed, incl. ABC transporter permease protein, BceB-type, and MacB, ATP-binding domain
CUO00065.1, CUO00097.1, CUO00127.1, macB_9, CUO00251.1, CUO00267.1, sigM_2, CUO00331.1, CUO00362.1, macB_10 -> Mixed, incl. Anti-sigma factor, zinc-finger domain superfamily, and MFS transporter superfamily
CUO00065.1, CUO00097.1, CUO00127.1, macB_9, CUO00251.1 -> Transcription regulator PadR, N-terminal, and ABC transporters
CUO00267.1, sigM_2, CUO00331.1, CUO00362.1, macB_10 -> Mixed, incl. Anti-sigma factor, zinc-finger domain superfamily, and MFS transporter superfamily
CUN76937.1, CUN76965.1, lolD_1, CUN77023.1, CUN77053.1, CUN77081.1 -> Mixed, incl. PD-(D/E)XK nuclease transposase sub-family, and Transcription regulator PadR, N-terminal
CUN34061.1, yijE, dtd, slyA_1, CUN34125.1, CUN34138.1, slyA_2, CUN37973.1, yheH, CUN90583.1, CUN90615.1, CUO03121.1, sdpI, czrA, lolD_6, CUO03300.1, CUO03333.1, CUO03369.1, CUO03397.1, CUO03425.1, lolD_7, CUO03477.1, lolD_9 -> Mixed, incl. Type 1 protein exporter, and ArsR-like helix-turn-helix domain
slyA_2, CUN37973.1, yheH, CUN90583.1, CUN90615.1, CUO03121.1, sdpI, czrA, lolD_6, CUO03300.1, CUO03333.1, CUO03369.1, CUO03397.1, CUO03425.1, lolD_7, CUO03477.1 -> Mixed, incl. Type 1 protein exporter, and HTH ArsR-type DNA-binding domain
CUO03300.1, CUO03333.1, CUO03369.1, CUO03397.1, CUO03425.1, lolD_7 -> Mixed, incl. Sensor histidine kinase NatK, C-terminal domain, and Peptidyl-histidine modification
slyA_2, CUN37973.1, yheH, CUN90583.1, CUN90615.1, lolD_6 -> Type 1 protein exporter, and MarR-type HTH domain
CUN34061.1, yijE, dtd, slyA_1, CUN34125.1, CUN34138.1, lolD_9 -> Mixed, incl. Type 1 protein exporter, and D-amino acid metabolic process
lepA, hemN_1, pth, engD, ycfH -> Ribosome binding, and TatD related DNase
lolD_8, CUO03602.1, CUO03624.1, lytR, CUO03723.1, CUO03758.1 -> Mixed, incl. Sensor histidine kinase NatK, C-terminal domain, and ABC transporter, lipoprotein release, LolD-like
macB_5, CUN83847.1, macB_6, CUN83906.1, CUN83936.1, lolD_2, CUN83998.1 -> Mixed, incl. ABC transporter, lipoprotein release, LolD-like, and Aminoacyltransferase activity
panT, CUN37593.1, ecfT_1, ecfA2_1, ecfA1_1, CUN65929.1, CUN65960.1, ykoD, ecfT_2, CUN66054.1, araC_1, bioY_1, CUN79222.1, CUN79256.1, CUN79299.1, ubiE, CUN79355.1, CUN80271.1, ribU, nikB, bioY_2, msbA_1, irtA_1, adaA_2, hmpT, queT, ecfT_3, ecfA2_2, ecfA1_3, msbA_2, irtA_2, adaA_3, CUO36849.1, CUO36885.1, nikA, metN_4, gsiA, gsiD, gsiC -> Mixed, incl. Latent infection - Other responses of Mtb to phagocytosis, and ABC transporter, CbiO/EcfA subunit
panT, CUN37593.1, ecfT_1, ecfA2_1, ecfA1_1, CUN65929.1, CUN65960.1, ykoD, ecfT_2, CUN66054.1, araC_1, bioY_1, CUN80271.1, ribU, nikB, bioY_2, msbA_1, irtA_1, adaA_2, hmpT, queT, ecfT_3, ecfA2_2, ecfA1_3, msbA_2, irtA_2, adaA_3, CUO36849.1, CUO36885.1, nikA, metN_4, gsiA, gsiD, gsiC -> Mixed, incl. Latent infection - Other responses of Mtb to phagocytosis, and ABC transporter, CbiO/EcfA subunit
CUN37593.1, CUN65929.1, CUN65960.1, ykoD, ecfT_2, CUN66054.1, araC_1, nikB, msbA_1, irtA_1, adaA_2, msbA_2, irtA_2, adaA_3, CUO36849.1, CUO36885.1, nikA, metN_4, gsiA, gsiD, gsiC -> Mixed, incl. Mtb iron assimilation by chelation, and Nickel cation transmembrane transporter activity
CUN37593.1, CUN65929.1, CUN65960.1, ykoD, ecfT_2, CUN66054.1, araC_1, msbA_2, irtA_2, adaA_3, CUO36849.1, CUO36885.1 -> Mixed, incl. ABC transporter transmembrane region, and Tricarboxylic acid biosynthetic process
CUN65929.1, CUN65960.1, ykoD, ecfT_2, CUN66054.1 -> Mixed, incl. Tricarboxylic acid biosynthetic process, and Cobalt transport protein
nikA, metN_4, gsiA, gsiD, gsiC -> Nickel cation transmembrane transporter activity, and Peptide transport
